A KEGG organism pathway
Organism: Pangasianodon hypophthalmus (striped catfish) (Eukaryotes > Animals > Fishes > Siluriformes)
Derived from the reference map by orthology, which does not show that the pathway is active here.

## Interactions and regulation (reference wiring, genes placed by orthology)
Ultra-long-chain omega-hydroxy fatty acid binds krt8 group (krt8, 113530635 [KRT2], si:dkey-222n6.2, si:dkey-222f2.1, 113545894 [KRT2], 113545896 [KRT2]).

## Genes
sptlc2a (113534076): serine palmitoyltransferase 2 [K00654; EC 2.3.1.50]
sptlc1 (113544141): serine palmitoyltransferase 1 [K00654; EC 2.3.1.50]
ugcg (113543979): ceramide glucosyltransferase [K00720; EC 2.4.1.80]
gba1 (113542287): glucosylceramidase isoform X1 [K01201; EC 3.2.1.45]
furinb (113529949): furin-1-like isoform X1 [K01349; EC 3.4.21.75]
furina (113536428): furin-1-like [K01349; EC 3.4.21.75]
113538997: calpain-1 catalytic subunit-like isoform X1 [K01367; EC 3.4.22.52]
capn1 (113540004): calpain-1 catalytic subunit-like [K01367; EC 3.4.22.52]
si:dkeyp-50d11.2 (113541709): calpain-1 catalytic subunit-like [K01367; EC 3.4.22.52]
capn1b (113547580): calpain-1 catalytic subunit-like [K01367; EC 3.4.22.52]
blmh (113533078): bleomycin hydrolase [K01372; EC 3.4.22.40]
padi2 (113533525): protein-arginine deiminase type-2 isoform X1 [K01481; EC 3.5.3.15]
hal (113530207): histidine ammonia-lyase [K01745; EC 4.3.1.3]
113531956: histidine ammonia-lyase-like [K01745; EC 4.3.1.3]
113532331: histidine ammonia-lyase-like isoform X1 [K01745; EC 4.3.1.3]
ppp2r1ba (113531393): serine/threonine-protein phosphatase 2A 65 kDa regulatory subunit A beta isoform [K03456]
ppp2r1bb (113532845): serine/threonine-protein phosphatase 2A 65 kDa regulatory subunit A beta isoform-like [K03456]
ppp2r2ca (113525726): serine/threonine-protein phosphatase 2A 55 kDa regulatory subunit B gamma isoform-like isoform X1 [K04354]
ppp2r2d (113527382): serine/threonine-protein phosphatase 2A 55 kDa regulatory subunit B delta isoform isoform X1 [K04354]
113529153: serine/threonine-protein phosphatase 2A 55 kDa regulatory subunit B beta isoform-like isoform X1 [K04354]
ppp2r2cb (113542763): serine/threonine-protein phosphatase 2A 55 kDa regulatory subunit B beta isoform-like [K04354]
ppp2r2bb (113543378): serine/threonine-protein phosphatase 2A 55 kDa regulatory subunit B beta isoform isoform X1 [K04354]
ppp2r2ab (113543994): serine/threonine-protein phosphatase 2A 55 kDa regulatory subunit B alpha isoform-like [K04354]
ppp2cb (113543531): serine/threonine-protein phosphatase 2A catalytic subunit beta isoform [K04382; EC 3.1.3.16]
ppp2caa (113547123): serine/threonine-protein phosphatase 2A catalytic subunit alpha isoform-like [K04382; EC 3.1.3.16]
kdsr (113539807): 3-ketodihydrosphingosine reductase [K04708; EC 1.1.1.102]
113530513: protein-glutamine gamma-glutamyltransferase K-like isoform X1 [K05619; EC 2.3.2.13]
113530514: protein-glutamine gamma-glutamyltransferase K-like [K05619; EC 2.3.2.13]
113530788: protein-glutamine gamma-glutamyltransferase K-like isoform X1 [K05619; EC 2.3.2.13]
tgm1l1 (113533286): protein-glutamine gamma-glutamyltransferase K-like [K05619; EC 2.3.2.13]
tgm5l (113532323): protein-glutamine gamma-glutamyltransferase 5-like [K05622; EC 2.3.2.13]
abca12 (113546961): ATP-binding cassette sub-family A member 12 isoform X1 [K05646]
tjp1b (113530062): tight junction protein ZO-1 isoform X1 [K05701]
tjp1a (113540846): tight junction protein ZO-1-like [K05701]
cldn11a (113524392): claudin-11-like [K06087]
cldn10c (113524658): claudin-10-like [K06087]
cldn10b (113524677): claudin-10-like isoform X1 [K06087]
113528189: claudin-4-like [K06087]
113528234: claudin-4-like [K06087]
113531833: claudin-20-like [K06087]
cldn12 (113532671): claudin-12 [K06087]
113534471: claudin-18-like [K06087]
cldn35 (113536128): claudin-4-like [K06087]
113541367: claudin-4-like [K06087]
cldn2 (113541676): claudin-14-like [K06087]
113541777: claudin-3-like [K06087]
cldn3c (113541791): claudin-3-like [K06087]
cldnf (113543139): claudin-4-like [K06087]
113543140: claudin-4-like [K06087]
113543304: claudin-4-like [K06087]
113543329: claudin-4-like [K06087]
113543363: claudin-4-like [K06087]
cldn8.2 (113544493): claudin-8-like [K06087]
si:ch73-61d6.3 (113525139): occludin-like [K06088]
oclnb (113542585): occludin [K06088]
113544773: occludin-like [K06088]
col4a2 (113524018): collagen alpha-2(IV) chain isoform X1 [K06237]
col4a1 (113524036): collagen alpha-1(IV) chain [K06237]
col4a5 (113540097): collagen alpha-5(IV) chain isoform X1 [K06237]
col4a6 (113540158): collagen alpha-6(IV) chain isoform X1 [K06237]
col4a4 (113544650): collagen alpha-4(IV) chain-like isoform X1 [K06237]
col4a3 (113544652): collagen alpha-5(IV) chain-like isoform X1 [K06237]
113546386: collagen alpha-4(IV) chain-like isoform X1 [K06237]
113546387: collagen alpha-5(IV) chain-like isoform X1 [K06237]
lama3 (113526350): laminin, alpha 3/5 [K06240]
lama5 (113530582): laminin, alpha 3/5 [K06240]
lama3 (113540076): laminin, alpha 3/5 [K06240]
lamb3 (113525224): laminin, beta 3 [K06244]
lamc2 (113539759): laminin, gamma 2 [K06246]
itga6a (113526262): integrin alpha-6 isoform X1 [K06485]
itga6b (113537491): integrin alpha-6-like isoform X1 [K06485]
113542800: integrin alpha-6-like isoform X1 [K06485]
itgb4 (113525460): integrin beta-4-like [K06525]
col17a1a (113537376): collagen type XVII alpha [K07603]
col17a1b (113541023): collagen type XVII alpha [K07603]
krt97 (113524296): keratin, type I cytoskeletal 19-like [K07604]
zgc:92380 (113526071): keratin, type I cytoskeletal 18-like isoform X1 [K07604]
krt94 (113528325): keratin, type I cytoskeletal 19-like [K07604]
113528988: keratin, type I cytoskeletal 50 kDa-like [K07604]
113528990: keratin, type I cytoskeletal 50 kDa-like isoform X1 [K07604]
113528991: keratin, type I cytoskeletal 13-like [K07604]
113528992: keratin, type I cytoskeletal 13-like [K07604]
113529045: keratin, type I cytoskeletal 50 kDa-like [K07604]
113529047: keratin, type I cytoskeletal 13-like [K07604]
krt18 (113530599): keratin, type I cytoskeletal 18 [K07604]
113531141: keratin, type I cytoskeletal 50 kDa-like [K07604]
113531149: keratin, type I cytoskeletal 13-like isoform X1 [K07604]
krt99 (113540251): keratin, type I cytoskeletal 19-like [K07604]
krt1-c5 (113542436): keratin, type I cytoskeletal 18-like isoform X1 [K07604]
si:ch211-243g18.2 (113543938): keratin, type I cytoskeletal 18-A-like [K07604]
krt18b (113545898): keratin, type I cytoskeletal 18-like [K07604]
krt8 (113530456): keratin, type II cytoskeletal 8 [K07605]
113530635: keratin, type II cytoskeletal 8-like [K07605]
si:dkey-222n6.2 (113534901): intermediate filament protein ON3-like isoform X1 [K07605]
si:dkey-222f2.1 (113537856): intermediate filament protein ON3-like isoform X1 [K07605]
113545894: keratin, type II cytoskeletal 8-like [K07605]
113545896: intermediate filament protein ON3-like [K07605]
113528067: mast cell tryptase-like [K08664; EC 3.4.21.-]
113528196: prostasin-like [K08664; EC 3.4.21.-]
st14a (113526776): suppressor of tumorigenicity 14 protein isoform X1 [K08670; EC 3.4.21.109]
st14 (113539274): suppressor of tumorigenicity 14 protein homolog isoform X1 [K08670; EC 3.4.21.109]
st14b (113541721): suppressor of tumorigenicity 14 protein-like [K08670; EC 3.4.21.109]
pcsk6 (113536695): proprotein convertase subtilisin/kexin type 6 [K08672; EC 3.4.21.-]
ephx2 (113538653): bifunctional epoxide hydrolase 2 [K08726; EC 3.3.2.10, 3.1.3.76]
slc27a4 (113543983): long-chain fatty acid transport protein 4 [K08745; EC 6.2.1.-]
slc27a1a (113546171): long-chain fatty acid transport protein 1 [K08745; EC 6.2.1.-]
jupa (113527766): junction plakoglobin-like [K10056]
113528984: junction plakoglobin-like [K10056]
elovl1b (113525850): elongation of very long chain fatty acids protein 1-like [K10247; EC 2.3.1.199]
elovl1a (113546461): elongation of very long chain fatty acids protein 1-like [K10247; EC 2.3.1.199]
elovl4a (113527000): elongation of very long chain fatty acids protein 4 [K10249; EC 2.3.1.199]
elovl4b (113530681): elongation of very long chain fatty acids protein 4-like [K10249; EC 2.3.1.199]
elovl8b (113534933): elongation of very long chain fatty acids protein 4-like [K10249; EC 2.3.1.199]
dspa (113525283): desmoplakin-like [K10381]
wu:fi04e12 (113529172): desmoplakin-like isoform X1 [K10381]
dst (113542076): dystonin isoform X1 [K10382]
evplb (113534433): envoplakin-like isoform X1 [K10383]
evpla (113538189): envoplakin [K10383]
ppl (113528029): periplakin [K10386]
pkp1b (113526552): plakophilin-1 [K10387]
plecb (113526819): plectin-like [K10388]
pleca (113535939): plectin-like isoform X1 [K10388]
ppp2r3a (113524397): serine/threonine-protein phosphatase 2A regulatory subunit B'' subunit alpha isoform X1 [K11583]
ppp2r3b (113526104): serine/threonine-protein phosphatase 2A regulatory subunit B'' subunit beta-like isoform X1 [K11583]
ppp2r3c (113533714): serine/threonine-protein phosphatase 2A regulatory subunit B'' subunit gamma [K11583]
ppp2r5cb (113531888): serine/threonine-protein phosphatase 2A 56 kDa regulatory subunit gamma isoform isoform X1 [K11584]
ppp2r5a (113532013): serine/threonine-protein phosphatase 2A 56 kDa regulatory subunit alpha isoform [K11584]
ppp2r5b (113540588): serine/threonine-protein phosphatase 2A 56 kDa regulatory subunit beta isoform [K11584]
ppp2r5d (113540748): serine/threonine-protein phosphatase 2A 56 kDa regulatory subunit delta isoform [K11584]
ppp2r5eb (113541942): serine/threonine-protein phosphatase 2A 56 kDa regulatory subunit epsilon isoform-like [K11584]
ppp2r5ea (113545157): serine/threonine-protein phosphatase 2A 56 kDa regulatory subunit epsilon isoform [K11584]
pkp2 (113530092): plakophilin 2 [K12642]
abhd5a (113534181): 1-acylglycerol-3-phosphate O-acyltransferase ABHD5 isoform X1 [K13699; EC 2.3.1.51]
col7a1 (113545915): collagen type VII alpha [K16628]
gba2 (113540314): non-lysosomal glucosylceramidase [K17108; EC 3.2.1.45]
s100a10a (113534917): protein S100-A1-like [K17274]
s100a10b (113545429): protein S100-A1-like [K17274]
113533833: protein S100-A1-like isoform X1 [K23758]
113533834: protein S100-A1 [K23758]
s100s (113535031): protein S100-A1-like [K23758]
s100t (113542306): protein S100-A1-like [K23758]
icn2 (113545432): ictacalcin-like [K23761]
s100a11 (113534967): protein S100-A11-like [K23765]
113542308: protein S100-A13-like [K23765]
s100v2 (113543862): protein S100-A14 [K23767]
s100u (113535030): protein S100-A16-like [K23768]
si:ch211-105c13.3 (113542307): protein S100-A16-like [K23768]
cers3b (113526340): ceramide synthase 2-like [K24622; EC 2.3.1.297, 2.3.1.298]
cers3a (113536588): ceramide synthase 3 [K24622; EC 2.3.1.297, 2.3.1.298]

The pathway described above: Cornified envelope formation - Pangasianodon hypophthalmus (striped catfish)
KEGG pathway phyp04382
Class: Organismal Systems > Development and regeneration
